Glycolysis in Terrilactibacillus tamarindi

Class: Carbohydrate degradation. Proteins placed by automatic annotation (unreviewed entries).

Sub-pathway: D-glyceraldehyde 3-phosphate and glycerone phosphate from D-glucose
Step 2 of 4: glucose-6-phosphate isomerase (EC 5.3.1.9). Genes: pgi (GMB86_01295, A0A6N8CM27)
  alpha-D-glucose 6-phosphate = beta-D-fructose 6-phosphate [RHEA:11816]
Step 3 of 4: 6-phosphofructokinase (EC 2.7.1.11). Genes: pfkA (GMB86_06515, A0A6N8CNF9)
  beta-D-fructose 6-phosphate + ATP = beta-D-fructose 1,6-bisphosphate + ADP + H(+) [RHEA:16109]

Sub-pathway: D-glyceraldehyde 3-phosphate from glycerone phosphate
Step 1 of 1: triose-phosphate isomerase (EC 5.3.1.1). Genes: tpiA (GMB86_02095, A0A6N8CPI9)
  D-glyceraldehyde 3-phosphate = dihydroxyacetone phosphate [RHEA:18585]

Sub-pathway: pyruvate from D-glyceraldehyde 3-phosphate
Step 2 of 5: phosphoglycerate kinase (EC 2.7.2.3). Genes: pgk (GMB86_02100, A0A6N8CS48)
  (2R)-3-phosphoglycerate + ATP = (2R)-3-phospho-glyceroyl phosphate + ADP [RHEA:14801]
Step 3 of 5: phosphoglycerate mutase (2,3-diphosphoglycerate-dependent) (EC 5.4.2.11); phosphoglycerate mutase (2,3-diphosphoglycerate-independent) (EC 5.4.2.12). Genes: gpmI (GMB86_02090, A0A6N8CLI8)
  (2R)-2-phosphoglycerate = (2R)-3-phosphoglycerate [RHEA:15901]
Step 4 of 5: phosphopyruvate hydratase (EC 4.2.1.11). Genes: eno (GMB86_02085, A0A6N8CNW4)
  (2R)-2-phosphoglycerate = phosphoenolpyruvate + H2O [RHEA:10164]
Step 5 of 5: pyruvate kinase (EC 2.7.1.40). Genes: GMB86_04715 (A0A6N8CP07), pyk (GMB86_06520, A0A6N8CRW6)
  pyruvate + ATP = phosphoenolpyruvate + ADP + H(+) [RHEA:18157]
